A KEGG organism pathway
Organism: Actinomyces slackii (Prokaryotes > Bacteria > Actinomycetota > Actinomyces)
The steps and any description are KEGG's general ones. This genome's genes are matched to them by orthology.

[Reaction sequence 1]
1. Acetyl-CoA <=> Acetyl phosphate. Acetyl-CoA + Orthophosphate <=> CoA + Acetyl phosphate (R00230, EC 2.3.1.8). Catalysed by phosphate acetyltransferase: pta (NCTC11923_01110).
2. Acetyl phosphate <=> Acetate. ATP + Acetate <=> ADP + Acetyl phosphate (R00315, EC 2.7.2.1). Catalysed by acetate kinase: ackA (NCTC11923_01109).

[Further reactions]
- L-Alanine <=> Pyruvate. L-Alanine + NAD+ + H2O <=> Pyruvate + Ammonia + NADH + H+ (R00396, EC 1.4.1.1). Catalysed by alanine dehydrogenase: ald (NCTC11923_02609).

Name of this pathway: Taurine and hypotaurine metabolism - Actinomyces slackii
KEGG pathway asla00430
Class: Metabolism > Metabolism of other amino acids

[Modules complete in this genome]
- Phosphate acetyltransferase-acetate kinase pathway, acetyl-CoA => acetate (M00579)
